Hopanoid biosynthesis in Gandjariella thermophila

Class: Secondary metabolite biosynthesis. Proteins placed by automatic annotation (unreviewed entries).

Other members. Genes: GTS_03130 (A0A4D4J0K1)
